A KEGG organism pathway
Organism: Micrococcus sp. KBS0714 (Prokaryotes > Bacteria > Actinomycetota > Micrococcus)
Projected from a reference pathway through KEGG orthologs, so not all of it need apply to this organism.

Reactions
  L-Tyrosine => L-Tyrosyl-tRNA(Tyr). ATP + L-Tyrosine + tRNA(Tyr) <=> AMP + Diphosphate + L-Tyrosyl-tRNA(Tyr) (R02918, EC 6.1.1.1). Catalysed by tyrosyl-tRNA synthetase: B1A86_00007125.
  L-Alanine => L-Alanyl-tRNA. ATP + L-Alanine + tRNA(Ala) <=> AMP + Diphosphate + L-Alanyl-tRNA (R03038, EC 6.1.1.7). Catalysed by alanyl-tRNA synthetase: alaS (B1A86_00006265).
  L-Arginine => L-Arginyl-tRNA(Arg). ATP + L-Arginine + tRNA(Arg) <=> AMP + Diphosphate + L-Arginyl-tRNA(Arg) (R03646, EC 6.1.1.19). Catalysed by arginyl-tRNA synthetase: B1A86_00003895.
  L-Asparaginyl-tRNA(Asn) => L-Aspartyl-tRNA(Asn). L-Asparaginyl-tRNA(Asn) + L-Glutamate + Orthophosphate + ADP <=> L-Aspartyl-tRNA(Asn) + L-Glutamine + ATP + H2O (R04212, EC 6.3.5.6). Catalysed by aspartyl-tRNA(Asn)/glutamyl-tRNA(Gln) amidotransferase subunit A: gatA (B1A86_00002770); aspartyl-tRNA(Asn)/glutamyl-tRNA(Gln) amidotransferase subunit B: gatB (B1A86_00002775); aspartyl-tRNA(Asn)/glutamyl-tRNA(Gln) amidotransferase subunit C: gatC (B1A86_00002765).
  L-Cysteine => L-Cysteinyl-tRNA(Cys). ATP + L-Cysteine + tRNA(Cys) <=> AMP + Diphosphate + L-Cysteinyl-tRNA(Cys) (R03650, EC 6.1.1.16). Catalysed by cysteinyl-tRNA synthetase: B1A86_00001605.
  Glutaminyl-tRNA => L-Glutamyl-tRNA(Gln). Glutaminyl-tRNA + L-Glutamate + Orthophosphate + ADP <=> L-Glutamyl-tRNA(Gln) + L-Glutamine + ATP + H2O (R03905, EC 6.3.5.7). Catalysed by aspartyl-tRNA(Asn)/glutamyl-tRNA(Gln) amidotransferase subunit A: gatA; aspartyl-tRNA(Asn)/glutamyl-tRNA(Gln) amidotransferase subunit B: gatB; aspartyl-tRNA(Asn)/glutamyl-tRNA(Gln) amidotransferase subunit C: gatC.
  Glycine => Glycyl-tRNA(Gly). ATP + Glycine + tRNA(Gly) <=> AMP + Diphosphate + Glycyl-tRNA(Gly) (R03654, EC 6.1.1.14). Catalysed by glycyl-tRNA synthetase: B1A86_00002820.
  L-Histidine => L-Histidyl-tRNA(His). ATP + L-Histidine + tRNA(His) <=> AMP + Diphosphate + L-Histidyl-tRNA(His) (R03655, EC 6.1.1.21). Catalysed by histidyl-tRNA synthetase: B1A86_00006315.
  L-Isoleucine => L-Isoleucyl-tRNA(Ile). ATP + L-Isoleucine + tRNA(Ile) <=> AMP + Diphosphate + L-Isoleucyl-tRNA(Ile) (R03656, EC 6.1.1.5). Catalysed by isoleucyl-tRNA synthetase: B1A86_00004965.
  L-Leucine => L-Leucyl-tRNA. ATP + L-Leucine + tRNA(Leu) <=> AMP + Diphosphate + L-Leucyl-tRNA (R03657, EC 6.1.1.4). Catalysed by leucyl-tRNA synthetase: B1A86_00006145.
  L-Lysine => L-Lysyl-tRNA. ATP + L-Lysine + tRNA(Lys) <=> AMP + Diphosphate + L-Lysyl-tRNA (R03658, EC 6.1.1.6). Catalysed by lysyl-tRNA synthetase, class II: lysS (B1A86_00000480).
  L-Methionine => L-Methionyl-tRNA. ATP + L-Methionine + tRNA(Met) <=> AMP + Diphosphate + L-Methionyl-tRNA (R03659, EC 6.1.1.10). Catalysed by methionyl-tRNA synthetase: B1A86_00004220.
  L-Methionyl-tRNA + 10-Formyltetrahydrofolate <=> Tetrahydrofolate + N-Formylmethionyl-tRNA (R03940, EC 2.1.2.9). Catalysed by methionyl-tRNA formyltransferase: B1A86_00005285.
  L-Phenylalanine => L-Phenylalanyl-tRNA(Phe). ATP + L-Phenylalanine + tRNA(Phe) <=> AMP + Diphosphate + L-Phenylalanyl-tRNA(Phe) (R03660, EC 6.1.1.20). Catalysed by phenylalanyl-tRNA synthetase alpha chain: pheS (B1A86_00007205); phenylalanyl-tRNA synthetase beta chain: B1A86_00007200.
  L-Proline => L-Prolyl-tRNA(Pro). ATP + L-Proline + tRNA(Pro) <=> AMP + Diphosphate + L-Prolyl-tRNA(Pro) (R03661, EC 6.1.1.15). Catalysed by prolyl-tRNA synthetase: B1A86_00003370.
  L-Serine => L-Seryl-tRNA(Ser). ATP + L-Serine + tRNA(Ser) <=> AMP + Diphosphate + L-Seryl-tRNA(Ser) (R03662, EC 6.1.1.11). Catalysed by seryl-tRNA synthetase: serS (B1A86_00000320).
  L-Threonine => L-Threonyl-tRNA(Thr). ATP + L-Threonine + tRNA(Thr) <=> AMP + Diphosphate + L-Threonyl-tRNA(Thr) (R03663, EC 6.1.1.3). Catalysed by threonyl-tRNA synthetase: B1A86_00005220.
  L-Tryptophan => L-Tryptophanyl-tRNA(Trp). ATP + L-Tryptophan + tRNA(Trp) <=> AMP + Diphosphate + L-Tryptophanyl-tRNA(Trp) (R03664, EC 6.1.1.2). Catalysed by tryptophanyl-tRNA synthetase: trpS (B1A86_00002125).
  L-Valine => L-Valyl-tRNA(Val). ATP + L-Valine + tRNA(Val) <=> AMP + Diphosphate + L-Valyl-tRNA(Val) (R03665, EC 6.1.1.9). Catalysed by valyl-tRNA synthetase: valS (B1A86_00004905).
  L-Aspartate => L-Aspartyl-tRNA(Asp). tRNA(Asp) + L-Aspartate + ATP <=> L-Aspartyl-tRNA(Asp) + Diphosphate + AMP (R05577, EC 6.1.1.12). Catalysed by aspartyl-tRNA synthetase: aspS (B1A86_00006305).
  L-Glutamate => L-Glutamyl-tRNA(Glu). tRNA(Glu) + L-Glutamate + ATP <=> L-Glutamyl-tRNA(Glu) + Diphosphate + AMP (R05578, EC 6.1.1.17). Catalysed by glutamyl-tRNA synthetase: B1A86_00001125, B1A86_00004250.
  L-Serine => L-Seryl-tRNA(Sec). ATP + L-Serine + tRNA(Sec) <=> AMP + Diphosphate + L-Seryl-tRNA(Sec) (R08218, EC 6.1.1.11). Catalysed by seryl-tRNA synthetase: serS.

Other genes on the map
  B1A86_00005040: tRNA-Ala [K14218]
  B1A86_00005050: tRNA-Ala [K14218]
  B1A86_00009830: tRNA-Ala [K14218]
  B1A86_00000045: tRNA-Ala [K14218]
  B1A86_00004800: tRNA-Arg [K14219]
  B1A86_00001820: tRNA-Arg [K14219]
  B1A86_00003865: tRNA-Arg [K14219]
  B1A86_00001455: tRNA-Arg [K14219]
  B1A86_00002910: tRNA-Asn [K14220]
  B1A86_00000640: tRNA-Asp [K14221]
  B1A86_00005265: tRNA-Cys [K14222]
  B1A86_00002470: tRNA-Gln [K14223]
  B1A86_00004260: tRNA-Gln [K14223]
  B1A86_00000635: tRNA-Glu [K14224]
  B1A86_00004265: tRNA-Glu [K14224]
  B1A86_00004270: tRNA-Glu [K14224]
  B1A86_00005270: tRNA-Gly [K14225]
  B1A86_00005255: tRNA-Gly [K14225]
  B1A86_00009440: tRNA-Gly [K14225]
  B1A86_00004860: tRNA-Gly [K14225]
  B1A86_00004770: tRNA-His [K14226]
  B1A86_00000040: tRNA-Ile [K14227]
  B1A86_00000125: tRNA-Leu [K14228]
  B1A86_00002250: tRNA-Leu [K14228]
  B1A86_00005450: tRNA-Leu [K14228]
  B1A86_00005810: tRNA-Leu [K14228]
  B1A86_00004115: tRNA-Leu [K14228]
  B1A86_00004125: tRNA-Lys [K14229]
  B1A86_00000565: tRNA-Lys [K14229]
  B1A86_00007530: tRNA-Met [K14230]
  B1A86_00003240: tRNA-Met [K14230]
  B1A86_00008755: tRNA-Met [K14230]
  B1A86_00000645: tRNA-Phe [K14231]
  B1A86_00006995: tRNA-Pro [K14232]
  B1A86_00001660: tRNA-Pro [K14232]
  B1A86_00004870: tRNA-Pro [K14232]
  B1A86_00001135: tRNA-Ser [K14233]
  B1A86_00001430: tRNA-Ser [K14233]
  B1A86_00001500: tRNA-Ser [K14233]
  B1A86_00001525: tRNA-Ser [K14233]
  B1A86_00001540: tRNA-Thr [K14234]
  B1A86_00001720: tRNA-Thr [K14234]
  B1A86_00008760: tRNA-Thr [K14234]
  B1A86_00008650: tRNA-Trp [K14235]
  B1A86_00008805: tRNA-Tyr [K14236]
  B1A86_00004620: tRNA-Val [K14237]
  B1A86_00005260: tRNA-Val [K14237]
  B1A86_00001730: tRNA-Val [K14237]

Name of this pathway: Aminoacyl-tRNA biosynthesis - Micrococcus sp. KBS0714
KEGG pathway mick00970
Class: Genetic Information Processing > Translation
